A KEGG organism pathway
Organism: Paraconexibacter sp. AEG42_29 (Prokaryotes > Bacteria > Actinomycetota > Paraconexibacter)
Derived from the reference map by orthology, which does not show that the pathway is active here.
Only part of this genome's gene assignments is listed here.

## Reactions
* Acylglycerone phosphate => O-Alkylglycerone phosphate. Acylglycerone phosphate + Long-chain alcohol <=> O-Alkylglycerone phosphate + Long-chain acid anion (R04311, EC 2.5.1.26). Catalysed by alkyldihydroxyacetonephosphate synthase: DSM112329_03937.

The pathway described above: Ether lipid metabolism - Paraconexibacter sp. AEG42_29
KEGG pathway parq00565
Class: Metabolism > Lipid metabolism
